# Non-homologous end-joining - Phenylobacterium zucineum
KEGG pathway pzu03450
Organism: Phenylobacterium zucineum (Prokaryotes > Bacteria > Alphaproteobacteria > Phenylobacterium)
Derived from the reference map by orthology, which does not show that the pathway is active here.
Class: Genetic Information Processing > Replication and repair

Genes
PHZ_c3262: putative ATP-dependent DNA ligase protein [K10979]
PHZ_c3259: ATP-dependent DNA ligase [K01971; EC 6.5.1.1]
PHZ_p0051: ATP-dependent DNA ligase [K01971; EC 6.5.1.1]
PHZ_p0113: ATP-dependent DNA ligase [K01971; EC 6.5.1.1]
PHZ_p0043: ATP dependent DNA ligase [K01971; EC 6.5.1.1]
